Organism: Nocardioides thalensis. Proteins placed by automatic annotation (unreviewed entries).

Sub-pathway: betaine aldehyde from choline (cytochrome c reductase route)
Step 1 of 1: choline dehydrogenase (EC 1.1.99.1). Genes: HNR19_000989 (A0A853BZB3)
  choline + A = betaine aldehyde + AH2 [RHEA:17433]

Pathway: betaine biosynthesis via choline pathway (amine and polyamine biosynthesis) in Nocardioides thalensis.
